One subsystem of Gut microbiome atlas model msp_1326, a genome-scale metabolic model of unclassified Mitsuokella (metagenomic species pangenome msp_1326): 6 reactions.
The model file names no subsystems; reactions are grouped by the subsystem or pathway that their identifiers have in BiGG, VMH, KEGG or MetaCyc, so a group may be only a fragment of its pathway.

1. (S)-Malate:NADP+ oxidoreductase(oxaloacetate-decarboxylating), EC 1.1.1.38, 1.1.1.39, 1.1.1.40, 4.1.1.3
   NAD + L-Malate ⇌ NADH + CO2 + Pyruvate  (cytosol)

2. (S)-Malate:NADP+ oxidoreductase(oxaloacetate-decarboxylating), EC 1.1.1.38, 1.1.1.39, 1.1.1.40, 4.1.1.3
   NADP + L-Malate ⇌ NADPH + CO2 + Pyruvate  (cytosol)

3. S-(2-Hydroxyacyl)glutathione hydrolase, EC 3.1.2.6
   H2O + (R)-S-Lactoylglutathione → GSH + H+ + D-Lactate  (cytosol)

4. NTP:pyruvate O2-phosphotransferase, EC 2.7.1.40
   Phosphoenolpyruvate + NDP → Pyruvate + NTP  (cytosol)

5. (R)-S-Lactoylglutathione methylglyoxal-lyase (isomerizing), EC 4.4.1.5
   (R)-S-Lactoylglutathione → GSH + 2-Oxopropanal  (cytosol)

6. (R)-Lactaldehyde:NAD+ oxidoreductase, EC 1.1.1.78, 1.1.1.79, 1.1.1.21
   NADH + H+ + 2-Oxopropanal → NAD + D-Lactaldehyde  (cytosol)

Subsystem: Pyruvate metabolism